Nonribosomal peptide structures - Flavobacterium bizetiae
KEGG pathway fbi01054
Organism: Flavobacterium bizetiae (Prokaryotes > Bacteria > Bacteroidota > Flavobacterium)
Genes are placed on KEGG's reference pathway by orthology. The organism may not use every step.
Class: Metabolism > Metabolism of terpenoids and polyketides

## Genes
* L0669_12920: aspartate/glutamate racemase family protein [K01779; EC 5.1.1.13]
